Organism: Salvia bowleyana
Source: MapMan bin assignment (PLAZA 5.0)

Genes assigned to this bin (10):
SalBow1G0878, SalBow1G6241, SalBow2G0052, SalBow2G1838, SalBow2G3592, SalBow4G1616, SalBow5G5635, SalBow8G3787, SalBow8G3964, SalBow8G5050

MapMan bin: Phytohormone action > cytokinin > perception and signal transduction > B-type ARR response activator
Identifier: 11.4.2.4
Parent bin: Phytohormone action > cytokinin > perception and signal transduction
